pAo_NRRL_2217 (panAsp-GEM): Fatty acid metabolism
Organism: Aspergillus oryzae
54 reactions and 23 genes.

reaction | equation | compartment | EC | gene rule | PMID
r1283: Long-chain-fatty-acid-CoA ligase | ATP + butyrate + CoA -> AMP + butyryl-CoA + diphosphate | cytoplasm | 6.2.1.3 | cluster_2445 or cluster_4647 or cluster_5766 or cluster_6014 | -
r1288: Long-chain-fatty-acid-CoA ligase | ATP + hexanoate + CoA -> AMP + hexanoyl-CoA + diphosphate | cytoplasm | 6.2.1.3 | cluster_2445 or cluster_4647 or cluster_5766 or cluster_6014 | -
r1293: Long-chain-fatty-acid-CoA ligase | ATP + octanoate + CoA -> AMP + octanoyl-CoA + diphosphate | cytoplasm | 6.2.1.3 | cluster_2445 or cluster_4647 or cluster_5766 or cluster_6014 | -
r1298: Long-chain-fatty-acid-CoA ligase | ATP + decanoate + CoA -> AMP + decanoyl-CoA + diphosphate | cytoplasm | 6.2.1.3 | cluster_2445 or cluster_4647 or cluster_5766 or cluster_6014 | -
r1303: Long-chain-fatty-acid-CoA ligase | ATP + laurate + CoA -> AMP + lauroyl-CoA + diphosphate | cytoplasm | 6.2.1.3 | cluster_2445 or cluster_4647 or cluster_5766 or cluster_6014 | -
r1308: Long-chain-fatty-acid-CoA ligase | ATP + myristate + CoA -> AMP + myristoyl-CoA + diphosphate | cytoplasm | 6.2.1.3 | cluster_2445 or cluster_4647 or cluster_5766 or cluster_6014 | -
r1313: Long-chain-fatty-acid-CoA ligase | ATP + palmitate + CoA -> AMP + palmitoyl-CoA + diphosphate | cytoplasm | 6.2.1.3 | cluster_2445 or cluster_4647 or cluster_5766 or cluster_6014 | -
r1318: Long-chain-fatty-acid-CoA ligase | ATP + hexadecenoate + CoA -> AMP + hexadecenoyl-CoA + H2O + diphosphate | cytoplasm | 6.2.1.3 | cluster_2445 or cluster_4647 or cluster_5766 or cluster_6014 | -
r1323: Long-chain-fatty-acid-CoA ligase | ATP + hexadecadienoate + CoA -> AMP + hexadecadienoyl-CoA + H2O + diphosphate | cytoplasm | 6.2.1.3 | cluster_2445 or cluster_4647 or cluster_5766 or cluster_6014 | -
r1328: Long-chain-fatty-acid-CoA ligase | ATP + stearate + CoA -> AMP + stearoyl-CoA + diphosphate | cytoplasm | 6.2.1.3 | cluster_2445 or cluster_4647 or cluster_5766 or cluster_6014 | -
r1333: Long-chain-fatty-acid-CoA ligase | ATP + oleic acid + CoA -> AMP + oleoyl-CoA + diphosphate | cytoplasm | 6.2.1.3 | cluster_2445 or cluster_4647 or cluster_5766 or cluster_6014 | -
r1338: Long-chain-fatty-acid-CoA ligase | ATP + linoleate + CoA -> AMP + octadecatrienoyl-CoA + H2O + diphosphate | cytoplasm | 6.2.1.3 | cluster_2445 or cluster_4647 or cluster_5766 or cluster_6014 | -
r1343: Long-chain-fatty-acid-CoA ligase | ATP + octadecatrienoic acid + CoA -> AMP + octadecatrienoyl-CoA + diphosphate | cytoplasm | 6.2.1.3 | cluster_2445 or cluster_4647 or cluster_5766 or cluster_6014 | -
r1348: Long-chain-fatty-acid-CoA ligase | ATP + CoA + free fatty acids -> AMP + H2O + diphosphate + long-chain acyl-CoAs | cytoplasm | 6.2.1.3 | cluster_2445 or cluster_4647 or cluster_5766 or cluster_6014 | -
r1353: Very-long-chain acyl-CoA dehydrogenase | stearoyl-CoA + FAD -> trans-octadec-2-enoyl-CoA + FADH2 | mitochondrion | 1.3.99.13 | cluster_2396 or (cluster_9541 and cluster_4756 and cluster_1125 and cluster_7683 and cluster_7025 and cluster_3075) | -
r1356: Enoyl-CoA hydratase | trans-octadec-2-enoyl-CoA + H2O <-> 3-hydroxystearoyl-CoA | mitochondrion | 4.2.1.17 | cluster_13870 | -
r1357: 3-hydroxyacyl-CoA dehydrogenase | 3-hydroxystearoyl-CoA + NAD(+) <-> 3-oxostearoyl-CoA + NADH | mitochondrion | 1.1.1.35 | cluster_5935 and cluster_4989 and cluster_5961 and cluster_11486 and cluster_9425 | -
r1358: Acetyl-CoA C-acyltransferase | 3-oxostearoyl-CoA + CoA <-> acetyl-CoA + palmitoyl-CoA | mitochondrion | 2.3.1.16 | cluster_5098 and cluster_9705 and cluster_1258 and cluster_5098 | -
r1364: Acetyl-CoA C-acyltransferase | 3-oxopalmitoyl-CoA + CoA <-> acetyl-CoA + myristoyl-CoA | mitochondrion | 2.3.1.16 | cluster_5098 and cluster_9705 and cluster_1258 and cluster_5098 | -
r1370: Acetyl-CoA C-acyltransferase | 3-oxomyristoyl-CoA + CoA <-> acetyl-CoA + lauroyl-CoA | mitochondrion | 2.3.1.16 | cluster_5098 and cluster_9705 and cluster_1258 and cluster_5098 | -
r1376: Acetyl-CoA C-acyltransferase | 3-oxolauroyl-CoA + CoA <-> acetyl-CoA + decanoyl-CoA | mitochondrion | 2.3.1.16 | cluster_5098 and cluster_9705 and cluster_1258 and cluster_5098 | -
r1382: Acetyl-CoA C-acyltransferase | 3-oxodecanoyl-CoA + CoA <-> acetyl-CoA + octanoyl-CoA | mitochondrion | 2.3.1.16 | cluster_5098 and cluster_9705 and cluster_1258 and cluster_5098 | -
r1388: Acetyl-CoA C-acyltransferase | 3-oxooctanoyl-CoA + CoA <-> acetyl-CoA + hexanoyl-CoA | mitochondrion | 2.3.1.16 | cluster_5098 and cluster_9705 and cluster_1258 and cluster_5098 | -
r1393: Acetyl-CoA C-acyltransferase | 3-oxohexanoyl-CoA + CoA <-> acetyl-CoA + butyryl-CoA | mitochondrion | 2.3.1.16 | cluster_5098 and cluster_9705 and cluster_1258 and cluster_5098 | -
r1398: Acetyl-CoA C-acyltransferase | acetoacetyl-CoA + CoA <-> 2 acetyl-CoA | mitochondrion | 2.3.1.16, 2.3.1.9 | cluster_1795 or (cluster_5098 and cluster_9705 and cluster_1258 and cluster_5098) | -
r1394: Acyl-CoA dehydrogenase | butyryl-CoA + FAD -> crotonoyl-CoA + FADH2 | mitochondrion | 1.3.99.3 | cluster_11649 | -
r1396: Enoyl-CoA hydratase | crotonoyl-CoA + H2O <-> 3-hydroxybutyryl-CoA | mitochondrion | 4.2.1.17 | cluster_13870 | -
r1397: 3-hydroxyacyl-CoA dehydrogenase | 3-hydroxybutyryl-CoA + NAD(+) <-> acetoacetyl-CoA + NADH | mitochondrion | 1.1.1.35 | cluster_5935 and cluster_4989 and cluster_5961 and cluster_11486 and cluster_9425 | -
r1395: Acyl-coenzyme A oxidase | butyryl-CoA + oxygen -> crotonoyl-CoA + hydrogen peroxide | mitochondrion | 1.3.3.6 | cluster_2604 | -
r1389: Acyl-CoA dehydrogenase | hexanoyl-CoA + FAD -> trans-hex-2-enoyl-CoA + FADH2 | mitochondrion | 1.3.99.3 | cluster_11649 | -
r1391: Enoyl-CoA hydratase | trans-hex-2-enoyl-CoA + H2O <-> 3-hydroxyhexanoyl-CoA | mitochondrion | 4.2.1.17 | cluster_13870 | -
r1392: 3-hydroxyacyl-CoA dehydrogenase | 3-hydroxyhexanoyl-CoA + NAD(+) <-> 3-oxohexanoyl-CoA + NADH | mitochondrion | 1.1.1.35 | cluster_5935 and cluster_4989 and cluster_5961 and cluster_11486 and cluster_9425 | -
r1390: Acyl-coenzyme A oxidase | hexanoyl-CoA + oxygen -> trans-hex-2-enoyl-CoA + hydrogen peroxide | mitochondrion | 1.3.3.6 | cluster_2604 | -
r1383: Very-long-chain acyl-CoA dehydrogenase | octanoyl-CoA + FAD -> trans-oct-2-enoyl-CoA + FADH2 | mitochondrion | 1.3.99.13 | cluster_2396 or (cluster_9541 and cluster_4756 and cluster_1125 and cluster_7683 and cluster_7025 and cluster_3075) | -
r1386: Enoyl-CoA hydratase | trans-oct-2-enoyl-CoA + H2O <-> 3-hydroxyoctanoyl-CoA | mitochondrion | 4.2.1.17 | cluster_13870 | -
r1387: 3-hydroxyacyl-CoA dehydrogenase | 3-hydroxyoctanoyl-CoA + NAD(+) <-> 3-oxooctanoyl-CoA + NADH | mitochondrion | 1.1.1.35 | cluster_5935 and cluster_4989 and cluster_5961 and cluster_11486 and cluster_9425 | -
r1385: Acyl-coenzyme A oxidase | octanoyl-CoA + oxygen -> trans-oct-2-enoyl-CoA + hydrogen peroxide | mitochondrion | 1.3.3.6 | cluster_2604 | -
r1377: Very-long-chain acyl-CoA dehydrogenase | decanoyl-CoA + FAD -> trans-dec-2-enoyl-CoA + FADH2 | mitochondrion | 1.3.99.13 | cluster_2396 or (cluster_9541 and cluster_4756 and cluster_1125 and cluster_7683 and cluster_7025 and cluster_3075) | -
r1380: Enoyl-CoA hydratase | trans-dec-2-enoyl-CoA + H2O <-> 3-hydroxydecanoyl-CoA | mitochondrion | 4.2.1.17 | cluster_13870 | -
r1381: 3-hydroxyacyl-CoA dehydrogenase | 3-hydroxydecanoyl-CoA + NAD(+) <-> 3-oxodecanoyl-CoA + NADH | mitochondrion | 1.1.1.35 | cluster_5935 and cluster_4989 and cluster_5961 and cluster_11486 and cluster_9425 | -
r1379: Acyl-coenzyme A oxidase | decanoyl-CoA + oxygen -> trans-dec-2-enoyl-CoA + hydrogen peroxide | mitochondrion | 1.3.3.6 | cluster_2604 | -
r1371: Very-long-chain acyl-CoA dehydrogenase | lauroyl-CoA + FAD -> trans-dodec-2-enoyl-CoA + FADH2 | mitochondrion | 1.3.99.13 | cluster_2396 or (cluster_9541 and cluster_4756 and cluster_1125 and cluster_7683 and cluster_7025 and cluster_3075) | -
r1374: Enoyl-CoA hydratase | trans-dodec-2-enoyl-CoA + H2O <-> 3-hydroxylauroyl-CoA | mitochondrion | 4.2.1.17 | cluster_13870 | -
r1375: 3-hydroxyacyl-CoA dehydrogenase | 3-hydroxylauroyl-CoA + NAD(+) <-> 3-oxolauroyl-CoA + NADH | mitochondrion | 1.1.1.35 | cluster_5935 and cluster_4989 and cluster_5961 and cluster_11486 and cluster_9425 | -
r1373: Acyl-coenzyme A oxidase | lauroyl-CoA + oxygen -> trans-dodec-2-enoyl-CoA + hydrogen peroxide | mitochondrion | 1.3.3.6 | cluster_2604 | -
r1365: Very-long-chain acyl-CoA dehydrogenase | myristoyl-CoA + FAD -> trans-tetradec-2-enoyl-CoA + FADH2 | mitochondrion | 1.3.99.13 | cluster_2396 or (cluster_9541 and cluster_4756 and cluster_1125 and cluster_7683 and cluster_7025 and cluster_3075) | -
r1368: Enoyl-CoA hydratase | trans-tetradec-2-enoyl-CoA + H2O <-> 3-hydroxymyristoyl-CoA | mitochondrion | 4.2.1.17 | cluster_13870 | -
r1369: 3-hydroxyacyl-CoA dehydrogenase | 3-hydroxymyristoyl-CoA + NAD(+) <-> 3-oxomyristoyl-CoA + NADH | mitochondrion | 1.1.1.35 | cluster_5935 and cluster_4989 and cluster_5961 and cluster_11486 and cluster_9425 | -
r1367: Acyl-coenzyme A oxidase | myristoyl-CoA + oxygen -> trans-tetradec-2-enoyl-CoA + hydrogen peroxide | mitochondrion | 1.3.3.6 | cluster_2604 | -
r1359: Very-long-chain acyl-CoA dehydrogenase | palmitoyl-CoA + FAD -> trans-hexadec-2-enoyl-CoA + FADH2 | mitochondrion | 1.3.99.13 | cluster_2396 or (cluster_9541 and cluster_4756 and cluster_1125 and cluster_7683 and cluster_7025 and cluster_3075) | -
r1362: Enoyl-CoA hydratase | trans-hexadec-2-enoyl-CoA + H2O <-> 3-hydroxypalmitoyl-CoA | mitochondrion | 4.2.1.17 | cluster_13870 | -
r1363: 3-hydroxyacyl-CoA dehydrogenase | 3-hydroxypalmitoyl-CoA + NAD(+) <-> 3-oxopalmitoyl-CoA + NADH | mitochondrion | 1.1.1.35 | cluster_5935 and cluster_4989 and cluster_5961 and cluster_11486 and cluster_9425 | -
r1361: Acyl-coenzyme A oxidase | palmitoyl-CoA + oxygen -> trans-hexadec-2-enoyl-CoA + hydrogen peroxide | mitochondrion | 1.3.3.6 | cluster_2604 | -
r1355: Acyl-coenzyme A oxidase | stearoyl-CoA + oxygen -> trans-octadec-2-enoyl-CoA + hydrogen peroxide | mitochondrion | 1.3.3.6 | cluster_2604 | -